L-rhamnose degradation in Erwinia mallotivora

Class: Carbohydrate degradation. Proteins placed by automatic annotation (unreviewed entries).

Sub-pathway: glycerone phosphate from L-rhamnose
Step 1 of 3: L-rhamnose isomerase (EC 5.3.1.14). Genes: rhaA (BG55_02725, A0A014MFP2)
  L-rhamnopyranose = L-rhamnulose [RHEA:23160]
Step 2 of 3: rhamnulokinase (EC 2.7.1.5). Genes: rhaB (BG55_02730, A0A014NST8)
  L-rhamnulose + ATP = L-rhamnulose 1-phosphate + ADP + H(+) [RHEA:20117]
Step 3 of 3: rhamnulose-1-phosphate aldolase (EC 4.1.2.19). Genes: rhaD (BG55_02720, A0A014NBY5)
  L-rhamnulose 1-phosphate = (S)-lactaldehyde + dihydroxyacetone phosphate [RHEA:19689]
